Organism: Glycomyces sambucus. Proteins placed by automatic annotation (unreviewed entries).

Sub-pathway: (S)-dihydroorotate from bicarbonate
Step 1 of 3: carbamoyl-phosphate synthase (glutamine-hydrolyzing) (EC 6.3.5.5); glutaminase (EC 3.5.1.2). Genes: carA (SAMN05216298_3238, A0A1G9IGL7)
  hydrogencarbonate + L-glutamine + 2 ATP + H2O = carbamoyl phosphate + L-glutamate + 2 ADP + phosphate + 2 H(+) [RHEA:18633]
  L-glutamine + H2O = L-glutamate + NH4(+) [RHEA:15889]
Step 1 of 3: carbamoyl-phosphate synthase (glutamine-hydrolyzing) (EC 6.3.5.5); carbamoyl-phosphate synthase (ammonia) (EC 6.3.4.16). Genes: carB (SAMN05216298_3237, A0A1G9IGF1)
  hydrogencarbonate + L-glutamine + 2 ATP + H2O = carbamoyl phosphate + L-glutamate + 2 ADP + phosphate + 2 H(+) [RHEA:18633]
  hydrogencarbonate + NH4(+) + 2 ATP = carbamoyl phosphate + 2 ADP + phosphate + 2 H(+) [RHEA:18029]
Step 2 of 3: aspartate carbamoyltransferase (EC 2.1.3.2). Genes: pyrB (SAMN05216298_3240, A0A1G9IHI8)
  carbamoyl phosphate + L-aspartate = N-carbamoyl-L-aspartate + phosphate + H(+) [RHEA:20013]
Step 3 of 3: dihydroorotase (EC 3.5.2.3). Genes: pyrC (SAMN05216298_3239, A0A1G9IHH1)
  (S)-dihydroorotate + H2O = N-carbamoyl-L-aspartate + H(+) [RHEA:24296]

Sub-pathway: orotate from (S)-dihydroorotate (quinone route)
Step 1 of 1: dihydroorotate dehydrogenase (quinone) (EC 1.3.5.2). Genes: pyrD (SAMN05216298_3236, A0A1G9IGZ1)
  (S)-dihydroorotate + a quinone = orotate + a quinol [RHEA:30187]

Sub-pathway: UMP from orotate
Step 1 of 2: orotate phosphoribosyltransferase (EC 2.4.2.10). Genes: pyrE (SAMN05216298_1064, A0A1G9DSF0)
  orotidine 5'-phosphate + diphosphate = orotate + 5-phospho-alpha-D-ribose 1-diphosphate [RHEA:10380]
Step 2 of 2: orotidine-5'-phosphate decarboxylase (EC 4.1.1.23). Genes: SAMN05216298_3235 (A0A1G9IGX3)
  orotidine 5'-phosphate + H(+) = UMP + CO2 [RHEA:11596]

Pathway: UMP biosynthesis via de novo pathway (pyrimidine metabolism) in Glycomyces sambucus.
